Salmonella infection - Coturnix japonica (Japanese quail)
KEGG pathway cjo05132
Organism: Coturnix japonica (Japanese quail) (Eukaryotes > Animals > Birds > Galliformes)
Projected from a reference pathway through KEGG orthologs, so not all of it need apply to this organism.
Class: Human Diseases > Infectious disease: bacterial

Salmonella infection usually presents as a self-limiting gastroenteritis or the more severe typhoid fever and bacteremia. The common disease-causing Salmonella species in human is a single species, Salmonella enterica, which has numerous serovars. Following intestinal colonization Salmonella inject effector proteins into the host cells using a type III secretion system (T3SS), T3SS1. Then a small group of effector proteins induce rearrangement of the actin cytoskeleton resulting in membrane ruffles and rapid internalization of the bacteria.The T3SS2 is responsible for translocating effector proteins that direct Salmonella-containing vacuole (SCV) maturation. The majority of the bacteria are known to survive and replicate in SCV.

## Interactions and regulation (reference wiring, genes placed by orthology)
- RAB5A/RAB5B/RAB5C binds PIK3C3.
- RAB7A/RAB7B binds RILP.
- RILP binds the complex of DYNC1H1 group (DYNC1H1, DYNC2H1, DYNC1I1, DYNC1I2, DYNC1LI1, DYNC1LI2, DYNC2LI1, DYNLL2, DYNLRB1, DYNLRB2, DYNLT3, DYNLT1, 107321366 [DYNLL], 107321367 [DYNLL], 107321369 [DYNLL], 107321370 [DYNLL]) + DCTN1 group (DCTN1, DCTN2, DCTN3, DCTN4, DCTN5, DCTN6, ACTR1A, ACTR10).
- The complex of DYNC1H1 group + DCTN1 group binds the complex of 107315109 [TUBA] group (107315109 [TUBA], 107315114 [TUBA], 107312307 [TUBA], 107312375 [TUBA], 107324657 [TUBA], 107318417 [TUBA], 107316923 [TUBA], 107325742 [TUBA], 107325743 [TUBA]) + TUBB1 group (TUBB1, TUBB, TUBB6, TUBB3, TUBB4B, 107309619 [TUBB]).
- RAB7A/RAB7B binds FYCO1.
- FYCO1 binds KIF5B group (KIF5B, KIF5C, KIF5A, KLC1, KLC4).
- KIF5B group binds the complex of 107315109 [TUBA] group + TUBB1 group.
- ARL8A/ARL8B/107308931 [ARL8] binds PLEKHM2.
- PLEKHM2 activates KIF5B group.
- The complex of EXOC7 + EXOC2 + EXOC5 binds EXOC4.
- PLEKHM2 inhibits RAB9A/RAB9B.
- RAB9A/RAB9B indirectly activates M6PR.
- RAB9A/RAB9B binds GCC2.
- PFN3/PFN4/PFN2 indirectly activates ACTG1/ACTB/107318625 [ACTB_G1].
- 107307149 [FLNA] indirectly activates ACTG1/ACTB/107318625 [ACTB_G1].
- The complex of ANXA2 + S100A10 binds AHNAK/AHNAK2.
- AHNAK/AHNAK2 binds ACTG1/ACTB/107318625 [ACTB_G1].
- RALA activates the complex of EXOC2 + EXOC4 + EXOC5.
- ARHGEF26 activates RHOG/107312494 [RHOG].
- RHOG/107312494 [RHOG] activates ELMO1/ELMO2.
- CDC42 indirectly activates NOD1 and PAK1/PAK3.
- PAK1/PAK3 activates MYO6 and RAF1 by phosphorylation.
- MYO6 indirectly activates PIK3CB group (PIK3CB, PIK3CA, PIK3CD, PIK3CG, PIK3C2G, PIK3C2B, PIK3C2A).
- PIK3CB group is linked to CYTH4/CYTH3/CYTH1 via Phosphatidylinositol-3,4,5-trisphosphate.
- PIK3CB group is linked to SNX9/SNX18/SNX33 via 1-Phosphatidyl-1D-myo-inositol 3,4-bisphosphate.
- SNX9/SNX18/SNX33 indirectly activates WASL and 107307556 [DNM2].
- CYTH4/CYTH3/CYTH1 activates ARF6.
- ARF6 activates ARF1.
- ARF1 activates the complex of WASF3/107312862 [WASF3] + ABI1 + BRK1 + NCKAP1/NCKAP1L + CYFIP1/CYFIP2.
- The complex of WASF3/107312862 [WASF3] + ABI1 + BRK1 + NCKAP1/NCKAP1L + CYFIP1/CYFIP2 activates ACTR2 group (ACTR2, ACTR3B, ACTR3, ARPC5, ARPC5L, ARPC4, ARPC3, ARPC1A, ARPC1B, ARPC2).
- ACTR2 group activates ACTG1/ACTB/107318625 [ACTB_G1].
- RAF1 activates MAP2K1/MAP2K2 by phosphorylation.
- MAP2K1/MAP2K2 activates MAPK1 by phosphorylation.
- MAPK1 activates FOS/JUN.
- FOS/JUN induces expression of 107323637 [IL1B], IL6 and 107313501 [IL8]/107313502 [IL8].
- NOD1 activates RIPK2.
- RIPK2 indirectly activates the complex of NFKB1 + 107307430 [RELA].
- The complex of NFKB1 + 107307430 [RELA] induces expression of 107323637 [IL1B], IL6 and 107313501 [IL8]/107313502 [IL8].
- RHOA activates ROCK2.
- RHOA indirectly activates NOD1.
- ROCK2 activates FHOD1 and MYL2 group (MYL2, MYL9, MYL10, 107310048 [MYL12]) by phosphorylation.
- RAC1 indirectly activates NOD1 and PAK1/PAK3.
- RAC1 activates the complex of WASF3/107312862 [WASF3] + ABI1 + BRK1 + NCKAP1/NCKAP1L + CYFIP1/CYFIP2.
- HSP90AB1/HSP90AA1/HSP90B1 activates RIPK2.
- CSE1L activates KPNA1/KPNA3/KPNA4.
- KPNA1/KPNA3/KPNA4 activates the complex of NFKB1 + 107307430 [RELA].
- Lipopolysaccharide activates CD14.
- CD14 activates the complex of LY96 + TLR4.
- The complex of LY96 + TLR4 activates the complex of MYD88 + TIRAP.
- The complex of MYD88 + TIRAP activates IRAK4.
- IRAK4 activates TRAF6.
- TRAF6 activates the complex of MAP3K7 + TAB1/TAB2/TAB3.
- The complex of MAP3K7 + TAB1/TAB2/TAB3 activates the complex of IKBKB + CHUK, MAP2K3/MAP2K6 and MAP2K4/107307804 [MAP2K7] by phosphorylation.
- The complex of IKBKB + CHUK phosphorylates NFKBIA and RPS3.
- NFKBIA dissociates from the complex of NFKB1 + 107307430 [RELA].
- RPS3 activates the complex of NFKB1 + 107307430 [RELA].
- MAP2K4/107307804 [MAP2K7] activates MAPK10/MAPK8/MAPK9 by phosphorylation.
- MAPK10/MAPK8/MAPK9 activates FOS/JUN by phosphorylation.
- MAP2K3/MAP2K6 activates MAPK1 and MAPK11 group (MAPK11, MAPK12, MAPK13, MAPK14) by phosphorylation.
- MAPK11 group activates FOS/JUN.
- TLR2/107313061 [TLR2] activates the complex of MYD88 + TIRAP.
- The complex of MYD88 + TIRAP activates IRAK4.
- The complex of SKP1 + FBXO22 activates NFKBIA by ubiquitination.
- TLR5 activates MYD88.
- MYD88 activates IRAK4.
- HRAS activates RAF1.
- CTNNB1 activates TCF7 group (TCF7, TCF7L1, TCF7L2, LEF1).
- TCF7 group induces expression of MYC.
- TNFRSF1A activates the complex of TRADD + TRAF2 + RIPK1 + BIRC2.
- The complex of TRADD + TRAF2 + RIPK1 + BIRC2 activates the complex of MAP3K7 + TAB1/TAB2/TAB3 and FADD.
- FADD activates CASP8/107316524 [CASP8].
- CASP8/107316524 [CASP8] activates CASP3 and CASP7.
- GAPDH activates the complex of TRADD + TRAF2 + RIPK1 + BIRC2.
- RHOB/RHOH indirectly activates AKT1/AKT3/107307290 [AKT].
- AKT1/AKT3/107307290 [AKT] indirectly inhibits CASP3.
- TRAF6 indirectly inhibits BCL2.
- TRAF6 indirectly activates BAK1.
- BAK1 indirectly activates CYCS.
- TNFSF10 activates 107314696 [TNFRSF10A_B]/107323583 [TNFRSF10A_B].
- 107314696 [TNFRSF10A_B]/107323583 [TNFRSF10A_B] activates FADD.
- AKT1/AKT3/107307290 [AKT] indirectly inhibits 107322632 [CASP1].
- 107322632 [CASP1] indirectly activates 107322632 [CASP1].
- 107322632 [CASP1] activates IL18 and 107323637 [IL1B].
- RAC1 indirectly activates 107322632 [CASP1].
- 107322632 [CASP1] indirectly activates 107322632 [CASP1].

## Genes
- PODXL (107313928): podocalyxin isoform X1 [K06817]
- PTPRC (107317159): receptor-type tyrosine-protein phosphatase C isoform X1 [K06478; EC 3.1.3.48]
- RAB5A (107309277): ras-related protein Rab-5A [K07887]
- RAB5B (107325751): ras-related protein Rab-5B [K07888]
- RAB5C (107325126): ras-related protein Rab-5C [K07889]
- PIK3C3 (107305728): phosphatidylinositol 3-kinase catalytic subunit type 3 isoform X1 [K00914; EC 2.7.1.137]
- RAB7A (107319846): ras-related protein Rab-7a [K07897; EC 3.6.5.2]
- RAB7B (107324886): ras-related protein Rab-7b [K07898]
- PLEKHM1 (107325048): pleckstrin homology domain-containing family M member 1 [K23282]
- VPS11 (107324107): vacuolar protein sorting-associated protein 11 homolog isoform X2 [K20179]
- VPS16 (107306851): vacuolar protein sorting-associated protein 16 homolog [K20180]
- VPS18 (107314829): vacuolar protein sorting-associated protein 18 homolog isoform X1 [K20181]
- VPS33A (107321195): vacuolar protein sorting-associated protein 33A isoform X1 [K20182]
- VPS39 (107314751): vam6/Vps39-like protein isoform X1 [K20183]
- VPS41 (107309854): vacuolar protein sorting-associated protein 41 homolog isoform X1 [K20184]
- RILP (107322619): rab-interacting lysosomal protein [K13883]
- DYNC1H1 (107315270): cytoplasmic dynein 1 heavy chain 1 [K10413]
- DYNC2H1 (107308403): cytoplasmic dynein 2 heavy chain 1 isoform X1 [K10414]
- DYNC1I1 (107309119): cytoplasmic dynein 1 intermediate chain 1 isoform X1 [K10415]
- DYNC1I2 (107316698): cytoplasmic dynein 1 intermediate chain 2 isoform X2 [K10415]
- DYNC1LI1 (107309287): cytoplasmic dynein 1 light intermediate chain 1 isoform X1 [K10416]
- DYNC1LI2 (107319285): cytoplasmic dynein 1 light intermediate chain 2 isoform X1 [K10416]
- DYNC2LI1 (107311177): cytoplasmic dynein 2 light intermediate chain 1 [K10417]
- 107321366: dynein light chain 1, cytoplasmic-like [K10418]
- 107321367: dynein light chain 1, cytoplasmic-like [K10418]
- 107321369: dynein light chain 1, cytoplasmic [K10418]
- 107321370: dynein light chain 2, cytoplasmic-like [K10418]
- DYNLL2 (107322784): dynein light chain 2, cytoplasmic [K10418]
- DYNLRB1 (107322838): dynein light chain roadblock-type 1 isoform X1 [K10419]
- DYNLRB2 (107319377): dynein light chain roadblock-type 2 [K10419]
- DYNLT3 (107324460): dynein light chain Tctex-type 3 [K10420]
- DYNLT1 (107311643): dynein light chain Tctex-type 1 [K10420]
- DCTN1 (107306824): dynactin subunit 1 isoform X1 [K04648]
- DCTN2 (107325781): dynactin subunit 2 [K10424]
- DCTN3 (107305815): dynactin subunit 3 [K10425]
- DCTN4 (107320155): dynactin subunit 4 isoform X1 [K10426]
- DCTN5 (107320752): dynactin subunit 5 isoform X1 [K10427]
- DCTN6 (107313181): dynactin subunit 6 [K10428]
- ACTR1A (107315993): alpha-centractin [K16575]
- ACTR10 (107315393): actin-related protein 10 [K16576]
- 107315109: tubulin alpha-2 chain [K07374]
- 107315114: tubulin alpha-4 chain [K07374]
- 107312307: tubulin alpha-8 chain-like [K07374]
- 107312375: tubulin alpha-3 chain isoform X1 [K07374]
- 107324657: tubulin alpha-8 chain [K07374]
- 107318417: tubulin alpha-3 chain [K07374]
- 107316923: tubulin alpha chain isoform X1 [K07374]
- 107325742: tubulin alpha-1A chain [K07374]
- 107325743: tubulin alpha-1C chain [K07374]
- TUBB1 (107323050): tubulin beta-1 chain isoform X1 [K07375]
- TUBB (107307324): tubulin beta chain [K07375]
- 107309619: tubulin beta-1 chain [K07375]
- TUBB6 (107310010): tubulin beta-6 chain [K07375]
- TUBB3 (107319442): tubulin beta-3 chain [K07375]
- TUBB4B (107321614): tubulin beta-4B chain [K07375]
- FYCO1 (107309363): FYVE and coiled-coil domain-containing protein 1 isoform X1 [K21954]
- 107308931: ADP-ribosylation factor-like protein 8B isoform X1 [K07955]
- ARL8A (107324635): ADP-ribosylation factor-like protein 8A [K07955]
- ARL8B (107319947): ADP-ribosylation factor-like protein 8B isoform X1 [K07955]
- PLEKHM2 (107323411): pleckstrin homology domain-containing family M member 2 isoform X1 [K15348]
- KIF5B (107308925): kinesin-1 heavy chain [K10396; EC 5.6.1.3]
- KIF5C (107317050): kinesin heavy chain [K10396; EC 5.6.1.3]
- KIF5A (107325780): LOW QUALITY PROTEIN: kinesin heavy chain [K10396; EC 5.6.1.3]
- KLC1 (107315302): kinesin light chain 1 isoform X1 [K10407]
- KLC4 (107310738): kinesin light chain 4 isoform X1 [K10407]
- ACBD3 (107310962): Golgi resident protein GCP60 [K23935]
- RHOA (107319611): transforming protein RhoA [K04513]
- M6PR (107318426): cation-dependent mannose-6-phosphate receptor [K10089]
- RAB9A (107305748): ras-related protein Rab-9A [K07899]
- RAB9B (107312616): ras-related protein Rab-9B [K07900]
- GCC2 (107306467): GRIP and coiled-coil domain-containing protein 2 [K20282]
- PFN3 (107311001): LOW QUALITY PROTEIN: profilin-3 [K05759]
- PFN4 (107312268): profilin-4 [K05759]
- PFN2 (107318404): profilin-2 isoform X1 [K05759]
- 107307149: LOW QUALITY PROTEIN: filamin-A-like [K04437]
- EXOC7 (107322017): exocyst complex component 7 isoform X1 [K07195]
- EXOC5 (107315457): exocyst complex component 5 isoform X1 [K19984]
- EXOC4 (107313510): exocyst complex component 4 isoform X2 [K06111]
- EXOC2 (107309573): exocyst complex component 2 [K17637]
- RALA (107309860): ras-related protein Ral-A [K07834]
- ACTG1 (107322234): actin, cytoplasmic 2 [K05692]
- ACTB (107320606): actin, cytoplasmic 1 [K05692]
- 107318625: actin, cytoplasmic type 5 [K05692]
- S100A10 (107324576): protein S100-A10 [K17274]
- ANXA2 (107318549): annexin A2 [K17092]
- AHNAK (107307076): LOW QUALITY PROTEIN: neuroblast differentiation-associated protein AHNAK-like [K23934]
- AHNAK2 (107315269): LOW QUALITY PROTEIN: protein AHNAK2 [K23934]
- RHOJ (107315345): rho-related GTP-binding protein RhoJ [K07864]
- ARHGEF26 (107318412): rho guanine nucleotide exchange factor 26 [K13744]
- RHOG (107308590): rho-related GTP-binding protein RhoG [K07863]
- 107312494: rho-related GTP-binding protein RhoG-like [K07863]
- ELMO1 (107309426): engulfment and cell motility protein 1 isoform X1 [K12366]
- ELMO2 (107323117): LOW QUALITY PROTEIN: engulfment and cell motility protein 2 [K18985]
- ROCK2 (107312208): rho-associated protein kinase 2 isoform X1 [K17388; EC 2.7.11.39]
- MYL2 (107321507): myosin regulatory light chain 2, ventricular/cardiac muscle isoform [K10351]
- MYL9 (107322805): myosin regulatory light polypeptide 9 [K12755]
- MYL10 (107322704): myosin regulatory light chain 10 isoform X1 [K12756]
- 107310048: myosin regulatory light chain 2, smooth muscle minor isoform [K12757]
- FHOD1 (107319204): FH1/FH2 domain-containing protein 1 [K23938]
- CDC42 (107323393): cell division control protein 42 homolog isoform X1 [K04393]
- RAC1 (107320829): ras-related C3 botulinum toxin substrate 1 isoform X2 [K04392]
- NCKAP1 (107316449): nck-associated protein 1 isoform X1 [K05750]
- NCKAP1L (107325731): LOW QUALITY PROTEIN: nck-associated protein 1-like [K05750]
- CYFIP1 (107307633): cytoplasmic FMR1-interacting protein 1 [K05749]
- CYFIP2 (107320412): cytoplasmic FMR1-interacting protein 2 [K05749]
- ABI1 (107308954): abl interactor 1 isoform X1 [K23649]
- BRK1 (107319609): protein BRICK1 [K05752]
- WASF3 (107308308): wiskott-Aldrich syndrome protein family member 3 isoform X1 [K06083]
- 107312862: wiskott-Aldrich syndrome protein family member 3-like isoform X2 [K06083]
- ACTR2 (107310682): actin-related protein 2 [K17260]
- ACTR3B (107308761): actin-related protein 3B [K18584]
- ACTR3 (107316929): actin-related protein 3 [K18584]
- ARPC1A (107320628): actin-related protein 2/3 complex subunit 1A [K05757]
- ARPC1B (107320629): actin-related protein 2/3 complex subunit 1B [K05757]
- ARPC2 (107316961): actin-related protein 2/3 complex subunit 2 [K05758]
- ARPC3 (107321136): actin-related protein 2/3 complex subunit 3 [K05756]
- ARPC4 (107319804): actin-related protein 2/3 complex subunit 4 [K05755]
- ARPC5 (107317208): actin-related protein 2/3 complex subunit 5 [K05754]
- ARPC5L (107321946): actin-related protein 2/3 complex subunit 5-like protein [K05754]
- PAK1 (107308538): serine/threonine-protein kinase PAK 1 [K04409; EC 2.7.11.1]
- PAK3 (107312836): serine/threonine-protein kinase PAK 3 [K05733; EC 2.7.11.1]
- MYO6 (107312034): unconventional myosin-VI isoform X1 [K10358]
- PIK3CB (107317945): phosphatidylinositol 4,5-bisphosphate 3-kinase catalytic subunit beta isoform [K00922; EC 2.7.1.153]
- PIK3CA (107318114): phosphatidylinositol 4,5-bisphosphate 3-kinase catalytic subunit alpha isoform [K00922; EC 2.7.1.153]
- PIK3CD (107323497): LOW QUALITY PROTEIN: phosphatidylinositol 4,5-bisphosphate 3-kinase catalytic subunit delta isoform [K00922; EC 2.7.1.153]
- PIK3CG (107306688): phosphatidylinositol 4,5-bisphosphate 3-kinase catalytic subunit gamma isoform isoform X2 [K21289; EC 2.7.1.153]
- PIK3C2G (107316443): phosphatidylinositol 4-phosphate 3-kinase C2 domain-containing subunit gamma isoform X1 [K00923; EC 2.7.1.154]
- PIK3C2B (107324700): phosphatidylinositol 4-phosphate 3-kinase C2 domain-containing subunit beta isoform X1 [K00923; EC 2.7.1.154]
- PIK3C2A (107314653): phosphatidylinositol 4-phosphate 3-kinase C2 domain-containing subunit alpha isoform X1 [K00923; EC 2.7.1.154]
- CYTH4 (107313867): cytohesin-4 isoform X1 [K18441]
- CYTH3 (107320823): cytohesin-3 [K18441]
- CYTH1 (107322169): cytohesin-1 isoform X1 [K18441]
- ARF6 (107315519): ADP-ribosylation factor 6 [K07941]
- ARF1 (107308830): ADP-ribosylation factor 1 [K07937]
- SNX9 (107311639): sorting nexin-9 isoform X3 [K17923]
- SNX18 (107305986): sorting nexin-18 [K17923]
- SNX33 (107318634): sorting nexin-33 [K17923]
- WASL (107308918): neural Wiskott-Aldrich syndrome protein isoform X1 [K23612]
- 107307556: dynamin-2-like [K23484; EC 3.6.5.5]
- 107313061: toll-like receptor 2 type-1 [K10159]
- TLR2 (107313069): toll-like receptor 2 type-1 [K10159]
- TIRAP (107324201): toll/interleukin-1 receptor domain-containing adapter protein isoform X1 [K05403]
- MYD88 (107308786): myeloid differentiation primary response protein MyD88 isoform X1 [K04729]
- CD14 (107320422): monocyte differentiation antigen CD14 [K04391]
- TLR4 (107321682): toll-like receptor 4 [K10160]
- LY96 (107310292): lymphocyte antigen 96 [K05400]
- TLR5 (107311034): toll-like receptor 5 isoform X1 [K10168]
- IRAK4 (107309789): interleukin-1 receptor-associated kinase 4 [K04733; EC 2.7.11.1]
- TRAF6 (107314700): TNF receptor-associated factor 6 [K03175; EC 2.3.2.27]
- MAP3K7 (107311964): mitogen-activated protein kinase kinase kinase 7 isoform X3 [K04427; EC 2.7.11.25]
- TAB1 (107312690): TGF-beta-activated kinase 1 and MAP3K7-binding protein 1 [K04403]
- TAB2 (107311553): TGF-beta-activated kinase 1 and MAP3K7-binding protein 2 [K04404]
- TAB3 (107324762): TGF-beta-activated kinase 1 and MAP3K7-binding protein 3 isoform X1 [K12793]
- CHUK (107315625): inhibitor of nuclear factor kappa-B kinase subunit alpha [K04467; EC 2.7.11.10]
- IKBKB (107323740): inhibitor of nuclear factor kappa-B kinase subunit beta [K07209; EC 2.7.11.10]
- NFKBIA (107315054): NF-kappa-B inhibitor alpha [K04734]
- NFKB1 (107313652): nuclear factor NF-kappa-B p105 subunit isoform X1 [K02580]
- 107307430: transcription factor p65-like [K04735]
- NOD1 (107309322): nucleotide-binding oligomerization domain-containing protein 1 isoform X1 [K08727]
- HSP90AB1 (107311298): heat shock protein HSP 90-beta [K04079]
- HSP90AA1 (107315273): heat shock protein HSP 90-alpha [K04079]
- HSP90B1 (107314741): endoplasmin precursor [K09487]
- RIPK2 (107310368): receptor-interacting serine/threonine-protein kinase 2 [K08846; EC 2.7.11.1]
- CSE1L (107322962): exportin-2 isoform X1 [K18423]
- KPNA1 (107319004): importin subunit alpha-5 [K23940]
- KPNA3 (107308163): importin subunit alpha-4 isoform X1 [K23583]
- KPNA4 (107318358): importin subunit alpha-3 [K23583]
- RPS3 (107308599): 40S ribosomal protein S3 [K02985]
- HRAS (107314494): GTPase HRas isoform X1 [K02833]
- RAF1 (107319673): RAF proto-oncogene serine/threonine-protein kinase isoform X1 [K04366; EC 2.7.11.1]
- MAP2K1 (107318921): dual specificity mitogen-activated protein kinase kinase 1 isoform X1 [K04368; EC 2.7.12.2]
- MAP2K2 (107325595): dual specificity mitogen-activated protein kinase kinase 2 isoform X1 [K04369; EC 2.7.12.2]
- MAPK1 (107321038): mitogen-activated protein kinase 1 [K04371; EC 2.7.11.24]
- MAP2K3 (107320760): dual specificity mitogen-activated protein kinase kinase 3 isoform X1 [K04432; EC 2.7.12.2]
- MAP2K6 (107322198): dual specificity mitogen-activated protein kinase kinase 6 [K04433; EC 2.7.12.2]
- MAPK11 (107308592): mitogen-activated protein kinase 11 isoform X1 [K04441; EC 2.7.11.24]
- MAPK12 (107308531): mitogen-activated protein kinase 12-like [K04441; EC 2.7.11.24]
- MAPK13 (107324607): mitogen-activated protein kinase 13 isoform X1 [K04441; EC 2.7.11.24]
- MAPK14 (107324616): mitogen-activated protein kinase 14 [K04441; EC 2.7.11.24]
- MAP2K4 (107322213): dual specificity mitogen-activated protein kinase kinase 4 isoform X1 [K04430; EC 2.7.12.2]
- 107307804: dual specificity mitogen-activated protein kinase kinase 7-like [K04431; EC 2.7.12.2]
- MAPK10 (107313439): mitogen-activated protein kinase 10 isoform X1 [K04440; EC 2.7.11.24]
- MAPK8 (107315851): mitogen-activated protein kinase 8 [K04440; EC 2.7.11.24]
- MAPK9 (107320159): mitogen-activated protein kinase 9 isoform X1 [K04440; EC 2.7.11.24]
- FOS (107315165): proto-oncogene c-Fos [K04379]
- JUN (107317693): transcription factor AP-1 [K04448]
- 107323637: interleukin-1 beta [K04519]
- IL6 (107309150): interleukin-6 isoform X1 [K05405]
- 107313501: interleukin-8-like [K10030]
- 107313502: interleukin-8 [K10030]
- CTNNB1 (107309369): catenin beta-1 isoform X1 [K02105]
- TCF7 (107320225): transcription factor 7 isoform X1 [K02620]
- TCF7L1 (107323707): transcription factor 7-like 1 [K04490]
- TCF7L2 (107316122): transcription factor 7-like 2 isoform X1 [K04491]
- LEF1 (107313267): lymphoid enhancer-binding factor 1 isoform X1 [K04492]
- MYC (107310561): myc proto-oncogene protein isoform X1 [K04377]
- FBXO22 (107318537): F-box only protein 22 [K10302]
- SKP1 (107320209): S-phase kinase-associated protein 1 [K03094]
- TNFRSF1A (107319582): tumor necrosis factor receptor superfamily member 1A [K03158]
- TRAF2 (107321623): TNF receptor-associated factor 2 isoform X1 [K03173; EC 2.3.2.27]
- TRADD (107319056): LOW QUALITY PROTEIN: tumor necrosis factor receptor type 1-associated DEATH domain protein [K03171]
- BIRC2 (107308397): baculoviral IAP repeat-containing protein 2 [K16060]
- RIPK1 (107309664): receptor-interacting serine/threonine-protein kinase 1 [K02861; EC 2.7.11.1]
- GAPDH (107318960): glyceraldehyde-3-phosphate dehydrogenase [K00134; EC 1.2.1.12]
- TNFSF10 (107318308): tumor necrosis factor ligand superfamily member 10 isoform X1 [K04721]
- 107314696: uncharacterized protein LOC107314696 isoform X1 [K04722]
- 107323583: tumor necrosis factor receptor superfamily member 10B-like [K04722]
- FADD (107314471): FAS-associated death domain protein [K02373]
- CASP8 (107316523): caspase-8-like isoform X4 [K04398; EC 3.4.22.61]
- 107316524: caspase-8-like isoform X1 [K04398; EC 3.4.22.61]
- BAK1 (107324870): bcl-2 homologous antagonist/killer [K14021]
- CYCS (107309196): cytochrome c [K08738]
- BCL2 (107309650): apoptosis regulator Bcl-2 [K02161]
- CASP3 (107313280): caspase-3 [K02187; EC 3.4.22.56]
- CASP7 (107316128): caspase-7 [K04397; EC 3.4.22.60]
- RHOB (107312295): rho-related GTP-binding protein RhoB [K07856]
- RHOH (107313805): rho-related GTP-binding protein RhoH [K07873]
- 107307290: RAC-beta serine/threonine-protein kinase-like [K04456; EC 2.7.11.1]
- AKT1 (107315293): RAC-alpha serine/threonine-protein kinase [K04456; EC 2.7.11.1]
- AKT3 (107311258): RAC-gamma serine/threonine-protein kinase isoform X1 [K04456; EC 2.7.11.1]
- MLKL (107319074): mixed lineage kinase domain-like protein isoform X1 [K08849; EC 2.7.11.1]
- TXN2 (107313706): thioredoxin, mitochondrial [K03671]
- TXN (107306592): thioredoxin [K03671]
- 107322632: caspase-1-like isoform X2 [K01370; EC 3.4.22.36]
- IL18 (107324129): LOW QUALITY PROTEIN: interleukin-18 [K05482]
